# Cell cycle organisation > mitosis and meiosis > meiotic recombination > DNA strand exchange > RPA presynaptic filament assembly factor complex > component RPA3

Organism: Miscanthus sinensis
Source: MapMan bin assignment (PLAZA 5.0)

Genes assigned to this bin (3):
- Misin11G117100
- Misin05G114800
- Misin06G089300

Identifier: 13.3.5.4.4.3
Parent bin: Cell cycle organisation > mitosis and meiosis > meiotic recombination > DNA strand exchange > RPA presynaptic filament assembly factor complex
